L-leucine biosynthesis in Ureibacillus yapensis

Class: Amino-acid biosynthesis. Proteins placed by automatic annotation (unreviewed entries).

Sub-pathway: L-leucine from 3-methyl-2-oxobutanoate
Step 1 of 4: 2-isopropylmalate synthase (EC 2.3.3.13). Genes: leuA (D1B33_05025, A0A396SA94)
  3-methyl-2-oxobutanoate + acetyl-CoA + H2O = (2S)-2-isopropylmalate + CoA + H(+) [RHEA:21524]
Step 2 of 4: 3-isopropylmalate dehydratase (EC 4.2.1.33). Genes: leuD (D1B33_05010, A0A396SA93), leuC (D1B33_05015, A0A396SQ38)
  (2R,3S)-3-isopropylmalate = (2S)-2-isopropylmalate [RHEA:32287]
Step 3 of 4: 3-isopropylmalate dehydrogenase (EC 1.1.1.85). Genes: leuB (D1B33_05020, A0A396SB43)
  (2R,3S)-3-isopropylmalate + NAD(+) = 4-methyl-2-oxopentanoate + CO2 + NADH [RHEA:32271]
Step 4 of 4: branched-chain-amino-acid transaminase (EC 2.6.1.42). Genes: D1B33_05680 (A0A396SB64)
  L-valine + 2-oxoglutarate = 3-methyl-2-oxobutanoate + L-glutamate [RHEA:24813]
  L-isoleucine + 2-oxoglutarate = (S)-3-methyl-2-oxopentanoate + L-glutamate [RHEA:24801]
  L-leucine + 2-oxoglutarate = 4-methyl-2-oxopentanoate + L-glutamate [RHEA:18321]
